Arginine and proline metabolism - Bdellovibrio bacteriopascens
KEGG pathway bdv00330
Organism: Bdellovibrio bacteriopascens (Prokaryotes > Bacteria > Bdellovibrionota > Bdellovibrio)
Projected from a reference pathway through KEGG orthologs, so not all of it need apply to this organism.
Only part of this genome's gene assignments is listed here.
Class: Metabolism > Amino acid metabolism

[Proline degradation, proline => glutamate (module M00970, complete in this genome)]
1. L-Proline => (S)-1-Pyrroline-5-carboxylate. L-Proline + Quinone <=> (S)-1-Pyrroline-5-carboxylate + Hydroquinone (R01253, EC 1.5.5.2). Catalysed by RHH-type transcriptional regulator, proline utilization regulon repressor / proline dehydrogenase / delta 1-pyrroline-5-carboxylate dehydrogenase: pruA (QJS83_08035).
2. (S)-1-Pyrroline-5-carboxylate <=> L-Glutamate 5-semialdehyde. L-Glutamate 5-semialdehyde <=> (S)-1-Pyrroline-5-carboxylate + H2O (R03314). Non-enzymatic.
3. L-Glutamate 5-semialdehyde => L-Glutamate. L-Glutamate 5-semialdehyde + NADP+ + H2O <=> L-Glutamate + NADPH + H+ (R13148, EC 1.2.1.88). Catalysed by RHH-type transcriptional regulator, proline utilization regulon repressor / proline dehydrogenase / delta 1-pyrroline-5-carboxylate dehydrogenase: pruA.

[Further reactions]
- L-Glutamate 5-semialdehyde => L-Glutamate. L-Glutamate 5-semialdehyde + NAD+ + H2O <=> L-Glutamate + NADH + H+ (R00245, EC 1.2.1.88). Catalysed by RHH-type transcriptional regulator, proline utilization regulon repressor / proline dehydrogenase / delta 1-pyrroline-5-carboxylate dehydrogenase: pruA.
- (S)-1-Pyrroline-5-carboxylate => L-Glutamate. (S)-1-Pyrroline-5-carboxylate + NAD+ + 2 H2O <=> L-Glutamate + NADH + H+ (R00707, EC 1.2.1.88). Catalysed by RHH-type transcriptional regulator, proline utilization regulon repressor / proline dehydrogenase / delta 1-pyrroline-5-carboxylate dehydrogenase: pruA.
- L-4-Hydroxyglutamate semialdehyde => L-erythro-4-Hydroxyglutamate. L-erythro-4-Hydroxyglutamate + NADH + H+ <=> L-4-Hydroxyglutamate semialdehyde + NAD+ + H2O (R05051, EC 1.2.1.88). Catalysed by RHH-type transcriptional regulator, proline utilization regulon repressor / proline dehydrogenase / delta 1-pyrroline-5-carboxylate dehydrogenase: pruA.
- L-1-Pyrroline-3-hydroxy-5-carboxylate => L-erythro-4-Hydroxyglutamate. L-1-Pyrroline-3-hydroxy-5-carboxylate + NAD+ + 2 H2O <=> L-erythro-4-Hydroxyglutamate + NADH + H+ (R04444, EC 1.2.1.88). Catalysed by RHH-type transcriptional regulator, proline utilization regulon repressor / proline dehydrogenase / delta 1-pyrroline-5-carboxylate dehydrogenase: pruA.
- L-1-Pyrroline-3-hydroxy-5-carboxylate => L-erythro-4-Hydroxyglutamate. L-1-Pyrroline-3-hydroxy-5-carboxylate + NADP+ + 2 H2O <=> L-erythro-4-Hydroxyglutamate + NADPH + H+ (R04445, EC 1.2.1.88). Catalysed by RHH-type transcriptional regulator, proline utilization regulon repressor / proline dehydrogenase / delta 1-pyrroline-5-carboxylate dehydrogenase: pruA.

[Modules complete in this genome]
- Proline degradation, proline => glutamate (M00970)
